MapMan bin: misc > cytochrome P450;hormone metabolism > auxin > signal transduction;secondary metabolism > phenylpropanoids > lignin biosynthesis
Species: Chlamydomonas reinhardtii
Database: MapMan bin assignment (MapMan 3, JGI v5.5)
Parent bin: misc > cytochrome P450;hormone metabolism > auxin > signal transduction;secondary metabolism > phenylpropanoids
Child terms with annotated genes: misc > cytochrome P450;hormone metabolism > auxin > signal transduction;secondary metabolism > phenylpropanoids > lignin biosynthesis > F5H (1)

misc > cytochrome P450;hormone metabolism > auxin > signal transduction;secondary metabolism > phenylpropanoids > lignin biosynthesis > F5H (1):
CHLRE_09g397105v5
